A KEGG organism pathway
Organism: Shewanella baltica OS195 (Prokaryotes > Bacteria > other Gammaproteobacteria > Shewanella)
Projected from a reference pathway through KEGG orthologs, so not all of it need apply to this organism.

## Reaction sequence 1
1. L-Aspartate => Iminoaspartate. L-Aspartate + Oxygen <=> Iminoaspartate + Hydrogen peroxide (R00481, EC 1.4.3.16). Catalysed by L-aspartate oxidase: Sbal195_1271.
2. Iminoaspartate => Quinolinate. Quinolinate + 2 H2O + Orthophosphate <=> Iminoaspartate + Glycerone phosphate (R04292, EC 2.5.1.72). Catalysed by quinolinate synthase: Sbal195_2202.
3. Quinolinate => Nicotinate D-ribonucleotide. Nicotinate D-ribonucleotide + Diphosphate + CO2 <=> Quinolinate + 5-Phospho-alpha-D-ribose 1-diphosphate (R03348, EC 2.4.2.19). Catalysed by nicotinate-nucleotide pyrophosphorylase (carboxylating): Sbal195_4058.
4. Nicotinate D-ribonucleotide <=> Deamino-NAD+. ATP + Nicotinate D-ribonucleotide <=> Diphosphate + Deamino-NAD+ (R03005, EC 2.7.7.18). Catalysed by nicotinate-nucleotide adenylyltransferase: Sbal195_3450.
5. Deamino-NAD+ => NAD+. ATP + Deamino-NAD+ + Ammonia <=> AMP + Diphosphate + NAD+ (R00189, EC 6.3.1.5). Catalysed by NAD+ synthase: Sbal195_2658.

## Further reactions
Succinate semialdehyde => Succinate. Succinate semialdehyde + NAD+ + H2O <=> Succinate + NADH + H+ (R00713, EC 1.2.1.16). Catalysed by succinate-semialdehyde dehydrogenase / glutarate-semialdehyde dehydrogenase: Sbal195_1018, Sbal195_1204.
Succinate semialdehyde => Succinate. Succinate semialdehyde + NADP+ + H2O <=> Succinate + NADPH + H+ (R00714, EC 1.2.1.16, 1.2.1.79). Catalysed by succinate-semialdehyde dehydrogenase / glutarate-semialdehyde dehydrogenase: Sbal195_1018, Sbal195_1204.
Nicotinate D-ribonucleotide => Nicotinate D-ribonucleoside. Nicotinate D-ribonucleotide + H2O <=> Nicotinate D-ribonucleoside + Orthophosphate (R03346, EC 3.1.3.5). Catalysed by 5'-nucleotidase: Sbal195_3153; 5'-nucleotidase: Sbal195_1771; 5'/3'-nucleotidase: Sbal195_3274; 5'-nucleotidase / UDP-sugar diphosphatase: Sbal195_2700.
Nicotinate D-ribonucleoside <=> Nicotinate. Nicotinate D-ribonucleoside + Orthophosphate <=> Nicotinate + alpha-D-Ribose 1-phosphate + H+ (R02295, EC 2.4.2.1). Catalysed by purine-nucleoside phosphorylase: Sbal195_3227; purine-nucleoside phosphorylase: Sbal195_1838, Sbal195_3363.
Deamino-NAD+ => Nicotinate D-ribonucleotide. Deamino-NAD+ + H2O <=> AMP + Nicotinate D-ribonucleotide (R03004, EC 3.6.1.9). Catalysed by nucleoside triphosphate diphosphatase: Sbal195_3281.
NAD+ => Nicotinamide D-ribonucleotide. NAD+ + H2O <=> AMP + Nicotinamide D-ribonucleotide (R00103, EC 3.6.1.9). Catalysed by nucleoside triphosphate diphosphatase: Sbal195_3281.
Nicotinamide D-ribonucleotide <=> NAD+. ATP + Nicotinamide D-ribonucleotide <=> Diphosphate + NAD+ (R00137, EC 2.7.7.18). Catalysed by nicotinate-nucleotide adenylyltransferase: Sbal195_3450.
NAD+ => NADP+. ATP + NAD+ <=> ADP + NADP+ (R00104, EC 2.7.1.23). Catalysed by NAD+ kinase: Sbal195_1378.
NAD+ => Nicotinamide. NAD+ + Histone N6-acetyl-L-lysine + H2O <=> Nicotinamide + Histone-L-lysine + O-Acetyl-ADP-ribose + H+ (R10633, EC 2.3.1.286). Catalysed by NAD-dependent protein deacetylase/lipoamidase: Sbal195_2621.
NAD+ => Nicotinamide. NAD+ + Protein N6-acetyl-L-lysine + H2O <=> Nicotinamide + Protein lysine + O-Acetyl-ADP-ribose + H+ (R10634, EC 2.3.1.286). Catalysed by NAD-dependent protein deacetylase/lipoamidase: Sbal195_2621.
NAD+ <=> NADP+. NADPH + NAD+ + H+ <=> NADP+ + NADH + H+ (R13176, EC 7.1.1.1). Catalysed by proton-translocating NAD(P)+ transhydrogenase subunit alpha: Sbal195_0952; proton-translocating NAD(P)+ transhydrogenase subunit beta: Sbal195_0951.
Nicotinamide D-ribonucleotide => Nicotinate D-ribonucleotide. Nicotinamide D-ribonucleotide + H2O <=> Nicotinate D-ribonucleotide + Ammonia (R02322, EC 3.5.1.42). Catalysed by nicotinamide-nucleotide amidase: Sbal195_4216.
Nicotinamide D-ribonucleotide => Nicotinamide-beta-riboside. Nicotinamide D-ribonucleotide + H2O <=> Nicotinamide-beta-riboside + Orthophosphate (R02323, EC 3.1.3.5). Catalysed by 5'-nucleotidase: Sbal195_3153; 5'-nucleotidase: Sbal195_1771; 5'/3'-nucleotidase: Sbal195_3274; 5'-nucleotidase / UDP-sugar diphosphatase: Sbal195_2700.
Nicotinamide-beta-riboside <=> Nicotinamide. Nicotinamide-beta-riboside + Orthophosphate <=> Nicotinamide + alpha-D-Ribose 1-phosphate (R02294, EC 2.4.2.1). Catalysed by purine-nucleoside phosphorylase: Sbal195_3227; purine-nucleoside phosphorylase: Sbal195_1838, Sbal195_3363.

Name of this pathway: Nicotinate and nicotinamide metabolism - Shewanella baltica OS195
KEGG pathway sbn00760
Class: Metabolism > Metabolism of cofactors and vitamins

## Modules complete in this genome
NAD biosynthesis, aspartate => quinolinate => NAD (M00115)
